Lipid metabolism > fatty acid biosynthesis > acetyl-CoA generation > plastidial pyruvate dehydrogenase complex > dihydrolipoamide dehydrogenase component E3
Hordeum vulgare, MapMan bin assignment (PLAZA 5.0)

Identifier: 5.1.2.2.3
Parent bin: Lipid metabolism > fatty acid biosynthesis > acetyl-CoA generation > plastidial pyruvate dehydrogenase complex

Genes assigned to this bin (1):
- Horvu_MOREX_1H01G151100
